Pathway: Pentose and glucuronate interconversions - Agrilus planipennis (emerald ash borer)
KEGG pathway apln00040
Organism: Agrilus planipennis (emerald ash borer) (Eukaryotes > Animals > Insects > Coleoptera)
Derived from the reference map by orthology, which does not show that the pathway is active here.
Class: Metabolism > Carbohydrate metabolism

Glucuronate pathway (uronate pathway) (module M00014, complete in this genome):
1. UDP-glucose <=> UDP-glucuronate. UDP-glucose + H2O + 2 NAD+ <=> UDP-glucuronate + 2 NADH + 2 H+ (R00286, EC 1.1.1.22). Catalysed by UDPglucose 6-dehydrogenase: sgl (108735189).
2. UDP-glucuronate <=> beta-D-Glucuronoside. UDP-glucuronate + ROH <=> UDP + beta-D-Glucuronoside (R01383, EC 2.4.1.17). Catalysed by glucuronosyltransferase: 108744101, 108733258, 112904125, 108736964, 112904642, 108737227, 108739288, 108732967, 108733083, 108733256, 108743865, 108743924, 108744425, 108734544.
3. beta-D-Glucuronoside => D-Glucuronate. H2O + beta-D-Glucuronoside <=> D-Glucuronate + Alcohol (R01478, EC 3.2.1.31). Catalysed by beta-glucuronidase: 108736147.
4. D-Glucuronate <=> L-Gulonate. L-Gulonate + NADP+ <=> D-Glucuronate + NADPH + H+ (R01481, EC 1.1.1.2). Catalysed by alcohol dehydrogenase (NADP+): 108743143, 112905940, 108736455, 108734394, 108740857, 108733947.
5. L-Gulonate <=> 3-Dehydro-L-gulonate. L-Gulonate + NAD+ <=> 3-Dehydro-L-gulonate + NADH + H+ (R02640, EC 1.1.1.45). Catalysed by L-gulonate 3-dehydrogenase: 108736178.
6. 3-Dehydro-L-gulonate <=> L-Xylulose. 3-Dehydro-L-gulonate <=> L-Xylulose + CO2 (R01905, EC 4.1.1.34). Catalysed by dehydro-L-gulonate decarboxylase: 108745268.
7. L-Xylulose <=> Xylitol. Xylitol + NADP+ <=> L-Xylulose + NADPH + H+ (R01904, EC 1.1.1.10). Catalysed by L-xylulose reductase: 112906138, 108733892, 108735285, 108735294.
8. Xylitol <=> D-Xylulose. Xylitol + NAD+ <=> D-Xylulose + NADH + H+ (R01896, EC 1.1.1.14). Catalysed by L-iditol 2-dehydrogenase: 108738570, 108738571.
9. D-Xylulose <=> D-Xylulose 5-phosphate. ATP + D-Xylulose <=> ADP + D-Xylulose 5-phosphate (R01639, EC 2.7.1.17). Catalysed by xylulokinase: 108734277.

Further reactions:
* Pectate => Digalacturonate. Pectate + H2O <=> Digalacturonate + Pectate (R02360, EC 3.2.1.15). Catalysed by polygalacturonase: 108739893, 112905732, 112906078, 112906079, 112906113, 108735841, 112904232, 112904233, 108736525, 112904304, 112904308, 112904309, 108736717, 108736281, 108736282, 108736294, 108736295, 108736296, 108736297, 108736299, 108736526, 108736527, 108736528, 108736529, 108736530, 108736531, 108736532, 108736533, 108736534, 112904396, 108741153, 108739923, 108739924, 108739925, 108739926, 108739979, 108739980, 108734506, 108734510.
* D-Glucose 1-phosphate => UDP-glucose. UTP + D-Glucose 1-phosphate <=> Diphosphate + UDP-glucose (R00289, EC 2.7.7.9). Catalysed by UTP--glucose-1-phosphate uridylyltransferase: 108733064.
* Xylitol <=> D-Xylose. Xylitol + NADP+ <=> D-Xylose + NADPH + H+ (R01431, EC 1.1.1.21). Catalysed by aldehyde reductase: 112905941, 112906313, 108738739, 108737117, 108737125, 108737105, 108737913, 108737914, 108738738, 108740565, 108740566, 108740572, 108733946, 108733948, 108745130.
* D-Xylose => D-Xylonolactone. D-Xylose + NADP+ <=> D-Xylonolactone + NADPH + H+ (R01430, EC 1.1.1.179). Catalysed by dihydrodiol dehydrogenase / D-xylose 1-dehydrogenase (NADP): 108742036, 108733592.
* D-Xylose <=> D-Xylulose (R01432, EC 5.3.1.5). Catalysed by xylose isomerase: 108744692.
* Pectate => D-Galacturonate. Pectate + H2O <=> D-Galacturonate + Pectate (R01982, EC 3.2.1.15). Catalysed by polygalacturonase: 108739893, 112905732, 112906078, 112906079, 112906113, 108735841, 112904232, 112904233, 108736525, 112904304, 112904308, 112904309, 108736717, 108736281, 108736282, 108736294, 108736295, 108736296, 108736297, 108736299, 108736526, 108736527, 108736528, 108736529, 108736530, 108736531, 108736532, 108736533, 108736534, 112904396, 108741153, 108739923, 108739924, 108739925, 108739926, 108739979, 108739980, 108734506, 108734510.
* D-Ribulose 5-phosphate <=> D-Xylulose 5-phosphate (R01529, EC 5.1.3.1). Catalysed by ribulose-phosphate 3-epimerase: Rpe (108743838).
* D-Ribulose <=> D-Ribulose 5-phosphate. ATP + D-Ribulose <=> ADP + D-Ribulose 5-phosphate (R01526, EC 2.7.1.47). Catalysed by D-ribulokinase: 108732225.
* L-Arabitol <=> L-Arabinose. L-Arabitol + NAD+ <=> L-Arabinose + NADH + H+ (R01758, EC 1.1.1.21). Catalysed by aldehyde reductase: 112905941, 112906313, 108738739, 108737117, 108737125, 108737105, 108737913, 108737914, 108738738, 108740565, 108740566, 108740572, 108733946, 108733948, 108745130.
* L-Arabitol <=> L-Arabinose. L-Arabitol + NADP+ <=> L-Arabinose + NADPH + H+ (R01759, EC 1.1.1.21). Catalysed by aldehyde reductase: 112905941, 112906313, 108738739, 108737117, 108737125, 108737105, 108737913, 108737914, 108738738, 108740565, 108740566, 108740572, 108733946, 108733948, 108745130.
* D-Arabitol <=> D-Xylulose. D-Arabitol + NADP+ <=> D-Xylulose + NADPH + H+ (R07143, EC 1.1.1.287). Catalysed by D-arabinitol dehydrogenase (NADP+): 108733757, 108743068.
* D-Arabitol <=> D-Ribulose. D-Arabitol + NADP+ <=> D-Ribulose + NADPH + H+ (R07144, EC 1.1.1.287). Catalysed by D-arabinitol dehydrogenase (NADP+): 108733757, 108743068.

Modules complete in this genome:
* Glucuronate pathway (uronate pathway) (M00014)
